Organism: Zea mays
Source: MapMan bin assignment (MapMan store resource 537)

Genes assigned to this bin (6):
LOC100192600, LOC101027156, LOC103625771, LOC103644248, Zm00001d044342, Zm00001d048114

MapMan bin: Protein biosynthesis > ribosome biogenesis > small ribosomal subunit (SSU) > SSU proteome > component uS12
Identifier: 17.1.3.1.17
Parent bin: Protein biosynthesis > ribosome biogenesis > small ribosomal subunit (SSU) > SSU proteome
